Organism: Leptospirillum ferrooxidans C2-3. Proteins placed by automatic annotation (unreviewed entries).

Member: anhydro-N-acetylmuramic acid kinase (EC 2.7.1.170). Genes: anmK (LFE_2350, I0IRX3)
  1,6-anhydro-N-acetyl-beta-muramate + ATP + H2O = N-acetyl-D-muramate 6-phosphate + ADP + H(+) [RHEA:24952]

Pathway: peptidoglycan recycling (cell wall biogenesis) in Leptospirillum ferrooxidans C2-3.
